MapMan bin: RNA biosynthesis > organelle machinery > transcriptional regulation > transcription factor (mTERF)
Species: Lolium perenne
Database: MapMan bin assignment (PLAZA 5.0)
Identifier: 15.6.2.2
Parent bin: RNA biosynthesis > organelle machinery > transcriptional regulation

Genes assigned to this bin (73):
- V3.Lp_chr6_0G16068
- V3.Lp_chr6_0G19008
- V3.Lp_chr4_0G8602
- V3.Lp_chr5_0G5628
- V3.Lp_chr6_0G618
- V3.Lp_chr4_0G12068
- V3.Lp_chr3_0G23418
- V3.Lp_chr6_0G17884
- V3.Lp_chr7_0.1G2246
- V3.Lp_chr4_0G20308
- V3.Lp_chr7_0.1G2256
- V3.Lp_chr2_0G22420
- V3.Lp_chr6_0G11168
- V3.Lp_chr2_0G16390
- V3.Lp_chr4_0G12054
- V3.Lp_chr4_0G18516
- V3.Lp_chr1_0G4612
- V3.Lp_chr3_0G23422
- V3.Lp_chr6_0G622
- V3.Lp_chr6_0G1036
- V3.Lp_chr7_0.1G2266
- V3.Lp_chr6_0G16084
- V3.Lp_chr1_0G13390
- V3.Lp_chr6_0G19074
- V3.Lp_chr7_0.1G7598
- V3.Lp_chr6_0G5850
- V3.Lp_chr1_0G12860
- V3.Lp_chr7_0.1G2268
- V3.Lp_chr4_0G9614
- V3.Lp_chr7_0.1G2248
- V3.Lp_chr6_0G616
- V3.Lp_chr6_0G5096
- V3.Lp_chr6_0G612
- V3.Lp_chr1_0G13308
- V3.Lp_chr7_0.1G2270
- V3.Lp_chr6_0G16074
- V3.Lp_chr7_0.1G3200
- V3.Lp_chr2_0G16446
- V3.Lp_chr4_0G26144
- V3.Lp_chr6_0G18998
- V3.Lp_chr4_0G1758
- V3.Lp_chr6_0G3442
- V3.Lp_chr3_0G3434
- V3.Lp_chr6_0G19004
- V3.Lp_chr6_0G19000
- V3.Lp_chr1_0G8518
- V3.Lp_chr1_0G12862
- V3.Lp_chr6_0G4816
- V3.Lp_chr1_0G8510
- V3.Lp_scaffold_3862G2
- V3.Lp_chr6_0G5934
- V3.Lp_chr6_0G610
- V3.Lp_chr6_0G16066
- V3.Lp_chr7_0.1G2250
- V3.Lp_chr1_0G12774
- V3.Lp_chr3_0G22172
- V3.Lp_chr6_0G5858
- V3.Lp_chr7_0.1G11960
- V3.Lp_chr7_0.1G4430
- V3.Lp_chr7_0.1G802
- V3.Lp_chr7_0.1G3872
- V3.Lp_chr1_0G12818
- V3.Lp_chr2_0G6034
- V3.Lp_chr1_0G12830
- V3.Lp_chr7_0.1G3684
- V3.Lp_chr1_0G13384
- V3.Lp_chr1_0G14606
- V3.Lp_chr6_0G1398
- V3.Lp_chr2_0G8504
- V3.Lp_chr1_0G4614
- V3.Lp_chr6_0G5090
- V3.Lp_chr1_0G12826
- V3.Lp_chr4_0G17562
